Organism: Oryza sativa ssp. japonica
Source: MapMan bin assignment (PLAZA 5.0)

Pentakisphosphate (1):
LOC4337286

Polyphosphate multikinase (1):
- LOC4329509 (inositol polyphosphate multikinase IPK2-like)

Polyphosphate (5):
- ITPK3 (inositol-tetrakisphosphate 1-kinase 3-like)
- LOC4329322 (inositol-tetrakisphosphate 1-kinase 4-like)
- LOC4332146 (inositol-tetrakisphosphate 1-kinase 2-like)
- LOC4347947 (inositol-tetrakisphosphate 1-kinase 1-like)
- LOC4349492 (inositol-tetrakisphosphate 1-kinase 5-like)

Trisphosphate (1):
- OsITPK6

Bifunctional pyrophosphate phosphatase (2):
- LOC4327902 (inositol hexakisphosphate and diphosphoinositol-pentakisphosphate kinase VIP1)
- LOC4333768 (inositol hexakisphosphate and diphosphoinositol-pentakisphosphate kinase VIP2)

MapMan bin: Multi-process regulation > phosphatidylinositol and inositol phosphate system > biosynthesis > inositol phosphate kinase activities
Identifier: 27.5.1.5
Parent bin: Multi-process regulation > phosphatidylinositol and inositol phosphate system > biosynthesis
Child terms with annotated genes: Multi-process regulation > phosphatidylinositol and inositol phosphate system > biosynthesis > inositol phosphate kinase activities > inositol pentakisphosphate kinase (IPK1) (1); Multi-process regulation > phosphatidylinositol and inositol phosphate system > biosynthesis > inositol phosphate kinase activities > inositol polyphosphate multikinase (IPK2) (1); Multi-process regulation > phosphatidylinositol and inositol phosphate system > biosynthesis > inositol phosphate kinase activities > inositol polyphosphate kinase (ITPK) (5); Multi-process regulation > phosphatidylinositol and inositol phosphate system > biosynthesis > inositol phosphate kinase activities > inositol trisphosphate kinase (ITPK4) (1); Multi-process regulation > phosphatidylinositol and inositol phosphate system > biosynthesis > inositol phosphate kinase activities > bifunctional inositol pyrophosphate kinase and phosphatase (VIP) (2)
